Organism: Celeribacter marinus. Proteins placed by automatic annotation (unreviewed entries).

Sub-pathway: XMP from IMP
Step 1 of 1: IMP dehydrogenase (EC 1.1.1.205). Genes: guaB (IMCC12053_647, A0A0N9ZFU6)
  IMP + NAD(+) + H2O = XMP + NADH + H(+) [RHEA:11708]

Pathway: XMP biosynthesis via de novo pathway (purine metabolism) in Celeribacter marinus.
